Organism: Bifidobacterium magnum. Proteins placed by automatic annotation (unreviewed entries).

Sub-pathway: isopentenyl diphosphate from 1-deoxy-D-xylulose 5-phosphate
Step 1 of 6: 1-deoxy-D-xylulose-5-phosphate reductoisomerase (EC 1.1.1.267). Genes: dxr (BMAGN_0934, A0A087BDS0)
  2-C-methyl-D-erythritol 4-phosphate + NADP(+) = 1-deoxy-D-xylulose 5-phosphate + NADPH + H(+) [RHEA:13717]
Step 2 of 6: 2-C-methyl-D-erythritol 4-phosphate cytidylyltransferase (EC 2.7.7.60). Genes: ispD (BMAGN_0226, A0A087BB74)
  2-C-methyl-D-erythritol 4-phosphate + CTP + H(+) = 4-CDP-2-C-methyl-D-erythritol + diphosphate [RHEA:13429]
Step 3 of 6: 4-(cytidine 5'-diphospho)-2-C-methyl-D-erythritol kinase (EC 2.7.1.148). Genes: ispE (BMAGN_1508, A0A087B9V4)
  4-CDP-2-C-methyl-D-erythritol + ATP = 4-CDP-2-C-methyl-D-erythritol 2-phosphate + ADP + H(+) [RHEA:18437]
Step 4 of 6: 2-C-methyl-D-erythritol 2,4-cyclodiphosphate synthase (EC 4.6.1.12). Genes: ispF (BMAGN_0614, A0A087BCJ2)
  4-CDP-2-C-methyl-D-erythritol 2-phosphate = 2-C-methyl-D-erythritol 2,4-cyclic diphosphate + CMP [RHEA:23864]
Step 5 of 6: (E)-4-hydroxy-3-methylbut-2-enyl-diphosphate synthase (flavodoxin) (EC 1.17.7.3). Genes: ispG (BMAGN_0935, A0A087BDS1)
  (2E)-4-hydroxy-3-methylbut-2-enyl diphosphate + oxidized [flavodoxin] + H2O + 2 H(+) = 2-C-methyl-D-erythritol 2,4-cyclic diphosphate + reduced [flavodoxin] [RHEA:43604]
Step 6 of 6: 4-hydroxy-3-methylbut-2-enyl diphosphate reductase (EC 1.17.7.4). Genes: ispH (BMAGN_0449, A0A087BC31)
  isopentenyl diphosphate + 2 oxidized [2Fe-2S]-[ferredoxin] + H2O = (2E)-4-hydroxy-3-methylbut-2-enyl diphosphate + 2 reduced [2Fe-2S]-[ferredoxin] + 2 H(+) [RHEA:24488]
  dimethylallyl diphosphate + 2 oxidized [2Fe-2S]-[ferredoxin] + H2O = (2E)-4-hydroxy-3-methylbut-2-enyl diphosphate + 2 reduced [2Fe-2S]-[ferredoxin] + 2 H(+) [RHEA:24825]

Pathway: isopentenyl diphosphate biosynthesis via DXP pathway (isoprenoid biosynthesis) in Bifidobacterium magnum.
